Organism: Parasporobacterium paucivorans DSM 15970. Proteins placed by automatic annotation (unreviewed entries).

Other members. Genes: SAMN02745691_01795 (A0A1M6IJ26), SAMN02745691_01794 (A0A1M6IJ50)

Pathway: Fe-Mo cofactor biosynthesis (cofactor biosynthesis) in Parasporobacterium paucivorans DSM 15970.
